L-lysine biosynthesis via DAP pathway in Maribacter ulvicola

Class: Amino-acid biosynthesis. Proteins placed by automatic annotation (unreviewed entries).

Sub-pathway: (S)-tetrahydrodipicolinate from L-aspartate
Step 1 of 4: aspartate kinase (EC 2.7.2.4). Genes: SAMN05421797_101757 (A0A1N6Q6D1)
  L-aspartate + ATP = 4-phospho-L-aspartate + ADP [RHEA:23776]
Step 1 of 4: aspartate kinase (EC 2.7.2.4); homoserine dehydrogenase (EC 1.1.1.3). Genes: SAMN05421797_10677 (A0A1N6Y4R5)
  L-aspartate + ATP = 4-phospho-L-aspartate + ADP [RHEA:23776]
  L-homoserine + NAD(+) = L-aspartate 4-semialdehyde + NADH + H(+) [RHEA:15757]
  L-homoserine + NADP(+) = L-aspartate 4-semialdehyde + NADPH + H(+) [RHEA:15761]
Step 1 of 4: aspartate kinase (EC 2.7.2.4); homoserine dehydrogenase (EC 1.1.1.3). Genes: SAMN05421797_10575 (A0A1N6XCY5)
  L-aspartate + ATP = 4-phospho-L-aspartate + ADP [RHEA:23776]
  L-homoserine + NADP(+) = L-aspartate 4-semialdehyde + NADPH + H(+) [RHEA:15761]
  L-homoserine + NAD(+) = L-aspartate 4-semialdehyde + NADH + H(+) [RHEA:15757]
Step 2 of 4: aspartate-semialdehyde dehydrogenase (EC 1.2.1.11). Genes: asd (SAMN05421797_101327, A0A1N6P8D0)
  L-aspartate 4-semialdehyde + phosphate + NADP(+) = 4-phospho-L-aspartate + NADPH + H(+) [RHEA:24284]
Step 3 of 4: 4-hydroxy-tetrahydrodipicolinate synthase (EC 4.3.3.7). Genes: dapA (SAMN05421797_102156, A0A1N6U0I9)
  L-aspartate 4-semialdehyde + pyruvate = (2S,4S)-4-hydroxy-2,3,4,5-tetrahydrodipicolinate + H2O + H(+) [RHEA:34171]
Step 4 of 4: 4-hydroxy-tetrahydrodipicolinate reductase (EC 1.17.1.8). Genes: dapB (SAMN05421797_103214, A0A1N6VQK4)
  (S)-2,3,4,5-tetrahydrodipicolinate + NADP(+) + H2O = (2S,4S)-4-hydroxy-2,3,4,5-tetrahydrodipicolinate + NADPH + H(+) [RHEA:35331]
  (S)-2,3,4,5-tetrahydrodipicolinate + NAD(+) + H2O = (2S,4S)-4-hydroxy-2,3,4,5-tetrahydrodipicolinate + NADH + H(+) [RHEA:35323]

Sub-pathway: DL-2,6-diaminopimelate from LL-2,6-diaminopimelate
Step 1 of 1: diaminopimelate epimerase (EC 5.1.1.7). Genes: dapF (SAMN05421797_102124, A0A1N6TXD9)
  (2S,6S)-2,6-diaminopimelate = meso-2,6-diaminopimelate [RHEA:15393]

Sub-pathway: L-lysine from DL-2,6-diaminopimelate
Step 1 of 1: diaminopimelate decarboxylase (EC 4.1.1.20). Genes: lysA (SAMN05421797_1011601, A0A1N6SBP5)
  meso-2,6-diaminopimelate + H(+) = L-lysine + CO2 [RHEA:15101]
